# Mismatch repair - Dryobates pubescens (Downy woodpecker)
KEGG pathway dpub03430
Organism: Dryobates pubescens (Downy woodpecker) (Eukaryotes > Animals > Birds > other Telluraves)
Derived from the reference map by orthology, which does not show that the pathway is active here.
Class: Genetic Information Processing > Replication and repair

DNA mismatch repair (MMR) is a highly conserved biological pathway that plays a key role in maintaining genomic stability. MMR corrects DNA mismatches generated during DNA replication, thereby preventing mutations from becoming permanent in dividing cells. MMR also suppresses homologous recombination and was recently shown to play a role in DNA damage signaling. Defects in MMR are associated with genome-wide instability, predisposition to certain types of cancer including HNPCC, resistance to certain chemotherapeutic agents, and abnormalities in meiosis and sterility in mammalian systems. The Escherichia coli MMR pathway has been extensively studied and is well characterized. In E. coli, the mismatch-activated MutS-MutL-ATP complex licenses MutH to incise the nearest unmethylated GATC sequence. UvrD and an exonuclease generate a gap. This gap is filled by pol III and DNA ligase. The GATC sites are then methylated by Dam. Several human MMR proteins have been identified based on their homology to E. coli MMR proteins. These include human homologs of MutS and MutL. Although E. coli MutS and MutL proteins are homodimers, human MutS and MutL homologs are heterodimers. The role of hemimethylated dGATC sites as a signal for strand discrimination is not conserved from E. coli to human. Human MMR is presumed to be nick-directed in vivo, and is thought to discriminate daughter and template strands using a strand-specific nick.

Genes:
- PMS2 (104299232): LOW QUALITY PROTEIN: mismatch repair endonuclease PMS2 [K10858]
- MLH1 (104299973): DNA mismatch repair protein Mlh1 [K08734]
- MSH6 (104305053): DNA mismatch repair protein Msh6 isoform X1 [K08737]
- MSH2 (104305254): DNA mismatch repair protein Msh2 [K08735]
- MSH3 (104309373): DNA mismatch repair protein Msh3 [K08736]
- MLH3 (104308230): DNA mismatch repair protein Mlh3 [K08739]
- RFC1 (104296734): replication factor C subunit 1 [K10754]
- RFC2 (104300225): replication factor C subunit 2 [K10755]
- RFC4 (104302982): replication factor C subunit 4 [K10755]
- RFC3 (104302346): replication factor C subunit 3 [K10756]
- RFC5 (104308555): replication factor C subunit 5 [K10756]
- PCNA (104297806): proliferating cell nuclear antigen [K04802]
- EXO1 (104308034): exonuclease 1 [K10746; EC 3.1.-.-]
- RPA1 (104302767): LOW QUALITY PROTEIN: replication protein A 70 kDa DNA-binding subunit [K07466]
- RPA2 (104310101): replication protein A 32 kDa subunit [K10739]
- RPA3 (104303164): replication protein A 14 kDa subunit [K10740]
- POLD2 (104305276): DNA polymerase delta subunit 2 [K02328]
